Prodigiosin biosynthesis - Prodigiosinella confusarubida ATCC 39006
KEGG pathway serq00333
Organism: Prodigiosinella confusarubida ATCC 39006 (Prokaryotes > Bacteria > Enterobacteria > Prodigiosinella)
The steps and any description are KEGG's general ones. This genome's genes are matched to them by orthology.
Class: Metabolism > Biosynthesis of other secondary metabolites

## Prodigiosin biosynthesis, L-proline => prodigiosin (module M00837, complete in this genome)
(1) L-Proline => L-Prolyl-[pcp]. L-Proline + Peptidyl-carrier protein + ATP <=> L-Prolyl-[pcp] + AMP + Diphosphate (R06746, EC 6.2.1.53). Catalysed by L-proline---[L-prolyl-carrier protein] ligase: CWC46_20660; peptidyl carrier protein: CWC46_20670.
(2) L-Prolyl-[pcp] => Pyrrole-2-carbonyl-[pcp]. L-Prolyl-[pcp] + 2 Electron-transferring flavoprotein <=> Pyrrole-2-carbonyl-[pcp] + 2 Reduced electron-transferring flavoprotein (R06747, EC 1.3.8.14). Catalysed by L-prolyl-PCP dehydrogenase: CWC46_20700.
(3) Pyrrole-2-carbonyl-[pcp] => Pyrrolyl-2-carboxyl-S-[acyl-carrier protein]. Pyrrole-2-carbonyl-[pcp] + Acyl-carrier protein <=> Pyrrolyl-2-carboxyl-S-[acyl-carrier protein] + Peptidyl-carrier protein (R11665, EC 2.3.1.-). Catalysed by beta-ketoacyl ACP synthase: CWC46_20655.
(4) Pyrrolyl-2-carboxyl-S-[acyl-carrier protein] => 4-Hydroxy-2,2'-bipyrrole-5-methanol. Pyrrolyl-2-carboxyl-S-[acyl-carrier protein] + Malonyl-CoA + L-Serine <=> 4-Hydroxy-2,2'-bipyrrole-5-methanol + CoA + Acyl-carrier protein + 2 CO2 + H2O (R11667). Catalysed by 4-hydroxy-2,2'-bipyrrole-5-methanol synthase: CWC46_20665.
(5) 4-Hydroxy-2,2'-bipyrrole-5-methanol => 4-Hydroxy-2,2'-bipyrrole-5-carbaldehyde. 4-Hydroxy-2,2'-bipyrrole-5-methanol + NADP+ <=> 4-Hydroxy-2,2'-bipyrrole-5-carbaldehyde + NADPH + H+ (R11668). Catalysed by 4-hydroxy-2,2'-bipyrrole-5-methanol dehydrogenase: CWC46_20640. Alternatively: 4-Hydroxy-2,2'-bipyrrole-5-methanol + NAD+ <=> 4-Hydroxy-2,2'-bipyrrole-5-carbaldehyde + NADH + H+ (R11669). Catalysed by 4-hydroxy-2,2'-bipyrrole-5-methanol dehydrogenase: CWC46_20640.
(6) 4-Hydroxy-2,2'-bipyrrole-5-carbaldehyde => 4-Methoxy-2,2'-bipyrrole-5-carbaldehyde. 4-Hydroxy-2,2'-bipyrrole-5-carbaldehyde + S-Adenosyl-L-methionine <=> 4-Methoxy-2,2'-bipyrrole-5-carbaldehyde + S-Adenosyl-L-homocysteine (R11670, EC 2.1.1.-). Catalysed by 4-hydroxy-2,2'-bipyrrole-5-carbaldehyde O-methyltransferase: CWC46_20675.
(7) New starting compound: trans-2-Octenal => (S)-3-Acetyloctanal. Pyruvate + trans-2-Octenal <=> (S)-3-Acetyloctanal + CO2 (R11141, EC 2.2.1.12). Catalysed by 3-acetyloctanal synthase: CWC46_20685.
(8) (S)-3-Acetyloctanal => 2-Methyl-3-n-amyl-dihydropyrrole. (S)-3-Acetyloctanal + Amino acid <=> 2-Methyl-3-n-amyl-dihydropyrrole + 2-Oxo acid (R11672, EC 2.6.1.-). Catalysed by 3-acetyloctanal aminotransferase: CWC46_20680.
(9) 2-Methyl-3-n-amyl-dihydropyrrole => 2-Methyl-3-n-amyl-pyrrole. 2-Methyl-3-n-amyl-dihydropyrrole + FAD <=> 2-Methyl-3-n-amyl-pyrrole + FADH2 (R11661). Catalysed by 2-methyl-3-n-amyl-dihydropyrrolel dehydrogenase: CWC46_20695.
(10) 4-Methoxy-2,2'-bipyrrole-5-carbaldehyde + 2-Methyl-3-n-amyl-pyrrole => Prodigiosin. 4-Methoxy-2,2'-bipyrrole-5-carbaldehyde + 2-Methyl-3-n-amyl-pyrrole + ATP <=> Prodigiosin + ADP + Orthophosphate (R11662). Catalysed by prodigiosin/undecylprodigiosin synthetase: CWC46_20690.

## Further reactions
  4-Methoxy-2,2'-bipyrrole-5-carbaldehyde + 2-Undecylpyrrole => Undecylprodigiosin. 4-Methoxy-2,2'-bipyrrole-5-carbaldehyde + 2-Undecylpyrrole + ATP <=> Undecylprodigiosin + ADP + Orthophosphate (R11673). Catalysed by prodigiosin/undecylprodigiosin synthetase: CWC46_20690.
  Malonyl-CoA => Dodecanoyl-[acyl-carrier protein]. Malonyl-CoA + Acetyl-CoA <=> Dodecanoyl-[acyl-carrier protein] (R11671). Catalysed by 3-oxoacyl-[acyl-carrier protein] reductase: CWC46_01930, CWC46_01935, CWC46_02670, CWC46_11780, CWC46_17545; enoyl-[acyl-carrier protein] reductase I: CWC46_12370; [acyl-carrier-protein] S-malonyltransferase: fabD (CWC46_11775).

## Modules complete in this genome
  Prodigiosin biosynthesis, L-proline => prodigiosin (M00837)
